Organism: Solanum tuberosum
Source: PlantRegMap
Method: promoter motif matches that lie in conserved elements or pass the FunTFBS conservation filter

Targets with a functional binding site (FunTFBS) (3):
PGSC0003DMG400011184 PGSC0003DMG400033127 PGSC0003DMG400017432

Targets with a motif in a conserved element (17):
PGSC0003DMG400000917, PGSC0003DMG400003003, PGSC0003DMG400005694, PGSC0003DMG400006314, PGSC0003DMG400016594, PGSC0003DMG400022454, PGSC0003DMG400025463, PGSC0003DMG400026479, PGSC0003DMG400026938, PGSC0003DMG400028517, PGSC0003DMG400030864, PGSC0003DMG400034476, PGSC0003DMG400035598, PGSC0003DMG400041880, PGSC0003DMG401003620, PGSC0003DMG401018519, PGSC0003DMG403003285

Regulon: PGSC0003DMG400020066 targets
